Urate degradation in Pseudonocardia asaccharolytica DSM 44247 = NBRC 16224

Class: Purine metabolism. Proteins placed by automatic annotation (unreviewed entries).

Other members. Genes: PA7_30060 (A0A511D314)
